Organism: Homo sapiens

Predicted complexes listed under this subunit:
- LONP1, [this subunit] [hu.MAP]
- [this subunit], BZW1 [Havugimana2012]

Subunit: HNRNPA1L2